A KEGG organism pathway
Organism: Streptomyces spectabilis (Prokaryotes > Bacteria > Actinomycetota > Streptomyces)
Genes are placed on KEGG's reference pathway by orthology. The organism may not use every step.

## Reactions
* L-Asparagine => L-Aspartate. L-Asparagine + H2O <=> L-Aspartate + Ammonia (R00485, EC 3.5.1.1). Catalysed by L-asparaginase: CP982_12895, CP982_39870; L-asparaginase / beta-aspartyl-peptidase: CP982_06480.
* 3-Cyano-L-alanine => gamma-Glutamyl-beta-cyanoalanine. 3-Cyano-L-alanine + L-Glutamate <=> gamma-Glutamyl-beta-cyanoalanine + H2O (R03970, EC 2.3.2.2). Catalysed by gamma-glutamyltranspeptidase / glutathione hydrolase: ggt (CP982_32870), CP982_32935.
* 3-Aminopropiononitrile => gamma-Glutamyl-beta-aminopropiononitrile. 3-Aminopropiononitrile + L-Glutamate <=> gamma-Glutamyl-beta-aminopropiononitrile + H2O (R03971, EC 2.3.2.2). Catalysed by gamma-glutamyltranspeptidase / glutathione hydrolase: ggt, CP982_32935.
* Dhurrin => (S)-4-Hydroxymandelonitrile. Dhurrin + H2O <=> (S)-4-Hydroxymandelonitrile + beta-D-Glucose (R10035, EC 3.2.1.21). Catalysed by beta-glucosidase: bglX (CP982_34890); beta-glucosidase: CP982_15320, CP982_16620.
* Glycine <=> L-Serine. 5,10-Methylenetetrahydrofolate + Glycine + H2O <=> Tetrahydrofolate + L-Serine (R00945, EC 2.1.2.1). Catalysed by glycine hydroxymethyltransferase: CP982_26030, CP982_28445, CP982_29140.
* Prunasin => Mandelonitrile. Prunasin + H2O <=> Mandelonitrile + D-Glucose (R02558, EC 3.2.1.21). Catalysed by beta-glucosidase: bglX; beta-glucosidase: CP982_15320, CP982_16620.
* Amygdalin => Prunasin. Prunasin + D-Glucose <=> Amygdalin + H2O (R02985, EC 3.2.1.21). Catalysed by beta-glucosidase: bglX; beta-glucosidase: CP982_15320, CP982_16620.
* Lotaustralin => (2R)-2-Hydroxy-2-methylbutanenitrile. Lotaustralin + H2O <=> (2R)-2-Hydroxy-2-methylbutanenitrile + beta-D-Glucose (R10039, EC 3.2.1.21). Catalysed by beta-glucosidase: bglX; beta-glucosidase: CP982_15320, CP982_16620.
* Linamarin => Acetone cyanohydrin. Linamarin + H2O <=> Acetone cyanohydrin + beta-D-Glucose (R10040, EC 3.2.1.21). Catalysed by beta-glucosidase: bglX; beta-glucosidase: CP982_15320, CP982_16620.

This pathway is Cyanoamino acid metabolism - Streptomyces spectabilis.
KEGG pathway sspb00460
Class: Metabolism > Metabolism of other amino acids
